Organism: Corynebacterium aurimucosum ATCC 700975. Proteins placed by automatic annotation (unreviewed entries).

Sub-pathway: UDP from UMP (UMPK route)
Step 1 of 1: UMP kinase (EC 2.7.4.22). Genes: pyrH (cauri_1560, C3PH49)
  UMP + ATP = UDP + ADP [RHEA:24400]

Pathway: CTP biosynthesis via de novo pathway (pyrimidine metabolism) in Corynebacterium aurimucosum ATCC 700975.
